Polyketide sugar unit biosynthesis - Fusobacterium periodonticum
KEGG pathway fpei00523
Organism: Fusobacterium periodonticum (Prokaryotes > Bacteria > Fusobacteriota > Fusobacterium)
The steps and any description are KEGG's general ones. This genome's genes are matched to them by orthology.
Class: Metabolism > Metabolism of terpenoids and polyketides

[dTDP-L-Rha biosynthesis, Glc-1P => dTDP-L-Rha (module M00793, partly present)]
1. D-Glucose 1-phosphate => dTDP-glucose. Reaction R02328. No gene is listed for this step.
2. dTDP-glucose => dTDP-4-oxo-6-deoxy-D-glucose. dTDP-glucose <=> dTDP-4-oxo-6-deoxy-D-glucose + H2O (R06513, EC 4.2.1.46). Catalysed by dTDP-glucose 4,6-dehydratase: C4N17_00450.
3. dTDP-4-oxo-6-deoxy-D-glucose <=> dTDP-4-dehydro-beta-L-rhamnose (R06514, EC 5.1.3.13). Catalysed by dTDP-4-dehydrorhamnose 3,5-epimerase: rfbC (C4N17_00335).
4. dTDP-4-dehydro-beta-L-rhamnose => dTDP-L-rhamnose. dTDP-L-rhamnose + NADP+ <=> dTDP-4-dehydro-beta-L-rhamnose + NADPH + H+ (R02777, EC 1.1.1.133). Catalysed by dTDP-4-dehydrorhamnose reductase: rfbD (C4N17_00340).
